UDP-N-acetyl-alpha-D-glucosamine biosynthesis in Veillonella denticariosi JCM 15641

Class: Nucleotide-sugar biosynthesis. Proteins placed by automatic annotation (unreviewed entries).

Sub-pathway: UDP-N-acetyl-alpha-D-glucosamine from N-acetyl-alpha-D-glucosamine 1-phosphate
Step 1 of 1: UDP-N-acetylglucosamine diphosphorylase (EC 2.7.7.23); glucosamine-1-phosphate N-acetyltransferase (EC 2.3.1.157). Genes: glmU (VEHSUH05_05525, A0A2S7Z6G9)
  N-acetyl-alpha-D-glucosamine 1-phosphate + UTP + H(+) = UDP-N-acetyl-alpha-D-glucosamine + diphosphate [RHEA:13509]
  alpha-D-glucosamine 1-phosphate + acetyl-CoA = N-acetyl-alpha-D-glucosamine 1-phosphate + CoA + H(+) [RHEA:13725]
